Fatty Acid Metabolism in Nitratireductor aquibiodomus NL21 JCM 21793
Subsystem of EMBL GEMs Nitratireductor aquibiodomus NL21 JCM 21793, a genome-scale metabolic model of Nitratireductor aquibiodomus NL21 JCM 21793. It holds 3 reactions.
The model file names no subsystems; reactions are grouped by the subsystem or pathway that their identifiers have in BiGG, VMH, KEGG or MetaCyc, so a group may be only a fragment of its pathway.

- ATP + 9 CoA + 7 FAD + 8 H2O + 8 NAD+ + Octadecenoate (n-C18:1) → 9 Acetyl-CoA + AMP + 7 FADH2 + 8 H+ + 8 NADH + Diphosphate in the cytosol. FAO10, no gene assigned.
- ATP + 9 CoA + 8 FAD + 8 H2O + 8 NAD+ + Octadecanoate (n-C18:0) → 9 Acetyl-CoA + AMP + 8 FADH2 + 8 H+ + 8 NADH + Diphosphate in the cytosol. Fatty acid oxidation (octadecanoate), no gene assigned.
- 3 H+ + Malonyl-CoA + 2 NADPH + Octadecanoate (n-C18:0) → CO2 + CoA + H2O + 2 NADP+ + Arachidic acid in the cytosol. FAS200, no gene assigned.